One subsystem of EMBL GEMs Pedobacter cryoconitis PAMC 27485, a genome-scale metabolic model of Pedobacter cryoconitis PAMC 27485: 12 reactions and 9 genes.
The model file names no subsystems; reactions are grouped by the subsystem or pathway that their identifiers have in BiGG, VMH, KEGG or MetaCyc, so a group may be only a fragment of its pathway.

1. Arginase, EC 3.5.3.1
   L-Arginine + H2O -> Urea + L Ornithine  (cytosol)
   Genes: WP_068400671.1

2. Ornithine carbamoyltransferase, EC 2.1.3.3
   Carbamoyl phosphate + L Ornithine <-> L-Citrulline + H+ + Phosphate  (cytosol)
   Genes: WP_068402013.1

3. Dihydroxy acid dehydratase  2 3 dihydroxy 3 methylpentanoate
   (R)-2,3-Dihydroxy-3-methylpentanoate -> H2O + R 2 Oxo 3 methylpentanoate  (cytosol)
   Genes: WP_068397972.1

4. Isoleucine dehydrogenase, EC 1.4.1.20, 1.4.1.9
   H2O + L-Isoleucine + NAD+ <-> H+ + NADH + Ammonium + R 2 Oxo 3 methylpentanoate  (cytosol)
   Genes: WP_068402592.1

5. Gamma glutamyltransferase, EC 3.4.19, 3.4.19.13
   Reduced glutathione + H2O <-> Cys-Gly + L-Glutamate  (extracellular space)
   Genes: WP_068397265.1

6. Imidazole glycerol 3 phosphate synthase, EC 2.4.2.-, 4.1.3.-, 4.3.2.
   L-Glutamine + 5-[(5-phospho-1-deoxyribulos-1-ylamino)methylideneamino]-1-(5-phosphoribosyl)imidazole-4-carboxamide -> 5-Amino-1-(5-Phospho-D-ribosyl)imidazole-4-carboxamide + D-erythro-1-(Imidazol-4-yl)glycerol 3-phosphate + L-Glutamate + 2 H+  (cytosol)
   Genes: WP_068395184.1

7. Imidazolonepropionase, EC 3.5.2, 3.5.2.7
   H2O + 4-Imidazolone-5-propanoate -> N-Formimidoyl-L-glutamate  (cytosol)
   Genes: WP_068395880.1

8. Methylmalonate semialdehyde dehydrogenase  acylating
   CoA + NAD+ + S Methylmalonate semialdehyde -> CO2 + NADH + Propanoyl-CoA  (cytosol)

9. O succinylhomoserine lyase  methanethiol, EC 4.2.99.9
   O-Succinyl-L-homoserine + Methanethiol -> H+ + L-Methionine + Succinate  (cytosol)

10. L methionine S oxide reductase  H2O2
   Hydrogen peroxide + L-Methionine -> H2O + L Methionine S oxide  (cytosol)
   Genes: WP_068406971.1

11. L methionine S oxide reductase  trdrd, EC 1.8.4.13, 1.8.4.14
   Reduced thioredoxin + L Methionine S oxide -> H2O + L-Methionine + Oxidized thioredoxin  (cytosol)
   Genes: WP_068406971.1

12. Tryptophanase  L cysteine, EC 4.4.1.1, 4.4.1.28, 4.4.1.8
   L-Cysteine + H2O -> H+ + Hydrogen sulfide + Ammonium + Pyruvate  (cytosol)
   Genes: WP_068395646.1

Genes: WP_068400671.1, WP_068397972.1, WP_068397265.1, WP_068395184.1, WP_068402592.1, WP_068395880.1, WP_068406971.1, WP_068402013.1, WP_068395646.1

Subsystem: Amino acids and related molecules